MapMan bin: Protein translocation > nucleus > nucleocytoplasmic transport > cargo receptor activities > export karyopherin (XPO7)
Species: Vaccinium macrocarpon
Database: MapMan bin assignment (PLAZA 5.0)
Identifier: 23.5.1.2.14
Parent bin: Protein translocation > nucleus > nucleocytoplasmic transport > cargo receptor activities

Genes assigned to this bin (3):
- vmacro07588
- vmacro07589
- vmacro07757
